# Protein homeostasis > protein repair > protein-L-isoaspartate methyltransferase

Organism: Elaeis guineensis
Source: MapMan bin assignment (PLAZA 5.0)

Genes assigned to this bin (5):
p5.00_sc00073_p0029, p5.00_sc00004_p0168, p5.00_sc00004_p0170, p5.00_sc00195_p0007, p5.00_sc00130_p0056

Identifier: 19.5.1
Parent bin: Protein homeostasis > protein repair
